FOS,JUN Complex

Organism: Rattus norvegicus

Subunits:
Transcription factor AP-1 (Jun, UniProt P17325). Transcription factor that recognizes and binds to the enhancer heptamer motif 5'-TGA[CG]TCA-3'. Promotes activity of NR5A1 when phosphorylated by HIPK3 leading to increased steroidogenic gene expression upon cAMP signaling pathway stimulation. Involved in activated KRAS-mediated transcriptional activation of USP28 in colorectal cancer (CRC) cells. Binds to the USP28 promoter in colorectal cancer (CRC) cells.
Proto-oncogene c-Fos (Fos, UniProt Q4FDN1). Nuclear phosphoprotein which forms a tight but non-covalently linked complex with the JUN/AP-1 transcription factor. On TGF-beta activation, forms a multimeric SMAD3/SMAD4/JUN/FOS complex, at the AP1/SMAD-binding site to regulate TGF-beta-mediated signaling (By similarity). Has a critical function in regulating the development of cells destined to form and maintain the skeleton. It is thought to have an important role in signal transduction, cell proliferation and differentiation. In growing cells, activates phospholipid synthesis, possibly by activating CDS1 and PI4K2A. This activity requires Tyr-dephosphorylation and association with the endoplasmic reticulum (By similarity).

Regulation:
Mitogen-activated protein kinase 8 without Magnesium activates (+) FOS,JUN Complex
ETS domain-containing protein Elk_1 activates (+) FOS,JUN Complex
Mitogen-activated protein kinase 3 with Phosphate activates (+) FOS,JUN Complex
Mitogen-activated protein kinase 14 with Magnesium activates (+) FOS,JUN Complex